EMBL GEMs Aquamicrobium aerolatum DSM 21857: Nucleotide Metabolism
Organism: Aquamicrobium aerolatum DSM 21857
3 reactions and 3 genes.
The model file names no subsystems; reactions are grouped by the subsystem or pathway that their identifiers have in BiGG, VMH, KEGG or MetaCyc, so a group may be only a fragment of its pathway.

1. Adenylate kinase (Inorganic triphosphate) (ADK2), EC 2.7.4.3
   AMP + Inorganic triphosphate <-> ADP + Diphosphate  (cytosol)
   Genes: WP_091522464.1

2. CTP synthase  NH3 (CTPS1), EC 6.3.4.2
   ATP + Ammonium + UTP -> ADP + CTP + 2 H+ + Phosphate  (cytosol)
   Genes: WP_091520260.1

3. 5-Methylcytosine aminohydrolase (MCSNAH), EC 3.5.4.1
   H+ + H2O + 5-Methylcytosine <-> Ammonium + Thymine  (cytosol)
   Genes: WP_091517573.1